Dimethylallyl diphosphate biosynthesis in Fictibacillus macauensis ZFHKF-1

Class: Isoprenoid biosynthesis. Proteins placed by automatic annotation (unreviewed entries).

Sub-pathway: dimethylallyl diphosphate from (2E)-4-hydroxy-3-methylbutenyl diphosphate
Step 1 of 1: 4-hydroxy-3-methylbut-2-enyl diphosphate reductase (EC 1.17.7.4). Genes: ispH (A374_10655, I8AHJ9)
  dimethylallyl diphosphate + 2 oxidized [2Fe-2S]-[ferredoxin] + H2O = (2E)-4-hydroxy-3-methylbut-2-enyl diphosphate + 2 reduced [2Fe-2S]-[ferredoxin] + 2 H(+) [RHEA:24825]
  isopentenyl diphosphate + 2 oxidized [2Fe-2S]-[ferredoxin] + H2O = (2E)-4-hydroxy-3-methylbut-2-enyl diphosphate + 2 reduced [2Fe-2S]-[ferredoxin] + 2 H(+) [RHEA:24488]
